A KEGG organism pathway
Organism: Felis catus (domestic cat) (Eukaryotes > Animals > Mammals > Carnivora) (part 2 of 2)
Projected from a reference pathway through KEGG orthologs, so not all of it need apply to this organism.

[Genes]
* NDUFC1 (101091693): NADH dehydrogenase [ubiquinone] 1 subunit C1, mitochondrial [K03967]
* SNCA (101091694): alpha-synuclein [K04528]
* COXFA4L2 (101091711): NADH dehydrogenase [ubiquinone] 1 alpha subcomplex subunit 4-like 2 [K03948]
* GRIN2C (101091740): glutamate receptor ionotropic, NMDA 2C isoform X1 [K05211]
* PSMB6 (101091823): proteasome subunit beta type-6 [K02738; EC 3.4.25.1]
* NDUFB7 (101091850): NADH dehydrogenase [ubiquinone] 1 beta subcomplex subunit 7 [K03963]
* PIK3CB (101091892): LOW QUALITY PROTEIN: phosphatidylinositol 4,5-bisphosphate 3-kinase catalytic subunit beta isoform [K00922; EC 2.7.1.153]
* PIK3R4 (101091893): phosphoinositide 3-kinase regulatory subunit 4 [K08333; EC 2.7.11.1]
* GRM5 (101091895): metabotropic glutamate receptor 5 isoform X1 [K04604]
* RB1CC1 (101091994): RB1-inducible coiled-coil protein 1 isoform X1 [K17589]
* XBP1 (101092150): LOW QUALITY PROTEIN: X-box-binding protein 1 [K09027]
* PLCB1 (101092262): 1-phosphatidylinositol 4,5-bisphosphate phosphodiesterase beta-1 isoform X1 [K05858; EC 3.1.4.11]
* BRAF (101092346): serine/threonine-protein kinase B-raf isoform X4 [K04365; EC 2.7.11.1]
* COX7A2L (101092350): cytochrome c oxidase subunit 7A-related protein [K02270]
* PSMB5 (101092368): proteasome subunit beta type-5 [K02737; EC 3.4.25.1]
* SLC39A12 (101092444): zinc transporter ZIP12 isoform X1 [K14718]
* WNT10A (101092455): protein Wnt-10a [K01357]
* NDUFA5 (101092508): NADH dehydrogenase [ubiquinone] 1 alpha subcomplex subunit 5 isoform X1 [K03949]
* KIF5B (101092693): kinesin-1 heavy chain isoform X1 [K10396; EC 5.6.1.3]
* VDAC2 (101092793): voltage-dependent anion-selective channel protein 2 [K15040]
* AKT3 (101092818): RAC-gamma serine/threonine-protein kinase isoform X2 [K04456; EC 2.7.11.1]
* ATG14 (101092860): beclin 1-associated autophagy-related key regulator [K17889]
* NDUFA9 (101092862): NADH dehydrogenase [ubiquinone] 1 alpha subcomplex subunit 9, mitochondrial [K03953]
* PLCB3 (101092961): 1-phosphatidylinositol 4,5-bisphosphate phosphodiesterase beta-3 isoform X1 [K05858; EC 3.1.4.11]
* PSMD9 (101093051): 26S proteasome non-ATPase regulatory subunit 9 [K06693]
* AXIN2 (101093061): axin-2 isoform X1 [K04385]
* CSNK2A2 (101093065): casein kinase II subunit alpha' isoform X1 [K03097; EC 2.7.11.1]
* PPP3CC (101093097): serine/threonine-protein phosphatase 2B catalytic subunit gamma isoform isoform X2 [K04348; EC 3.1.3.16]
* IRS4 (101093251): insulin receptor substrate 4 [K17446]
* PIK3R3 (101093286): phosphatidylinositol 3-kinase regulatory subunit gamma isoform X1 [K02649]
* NDUFB3 (101093382): NADH dehydrogenase [ubiquinone] 1 beta subcomplex subunit 3 isoform X2 [K03959]
* NDUFV1 (101093395): NADH dehydrogenase [ubiquinone] flavoprotein 1, mitochondrial [K03942; EC 7.1.1.2]
* PIK3R2 (101093586): phosphatidylinositol 3-kinase regulatory subunit beta [K02649]
* COX7A2 (101093608): cytochrome c oxidase subunit 7A2, mitochondrial isoform X1 [K02270]
* 101093612: NADH dehydrogenase (ubiquinone) 1 alpha subcomplex subunit 4 [K03948]
* NDUFA10 (101093631): NADH dehydrogenase [ubiquinone] 1 alpha subcomplex subunit 10, mitochondrial isoform X1 [K03954]
* PSMA1 (101093640): proteasome subunit alpha type-1 isoform X1 [K02725; EC 3.4.25.1]
* IDE (101093646): insulin-degrading enzyme isoform X4 [K01408; EC 3.4.24.56]
* FZD4 (101093710): frizzled-4 isoform X1 [K02354]
* 101093741: F-type H+-transporting ATPase subunit epsilon [K02135]
* CHRM1 (101093801): muscarinic acetylcholine receptor M1 [K04129]
* NDUFA11 (101093917): NADH dehydrogenase [ubiquinone] 1 alpha subcomplex subunit 11 [K03956]
* WNT10B (101093948): protein Wnt-10b [K01357]
* PSMC1 (101094025): 26S proteasome regulatory subunit 4 [K03062]
* WNT1 (101094190): proto-oncogene Wnt-1 [K03209]
* CYC1 (101094239): cytochrome c1 [K00413]
* PIK3CD (101094274): phosphatidylinositol 4,5-bisphosphate 3-kinase catalytic subunit delta isoform isoform X1 [K00922; EC 2.7.1.153]
* PSMD3 (101094305): 26S proteasome non-ATPase regulatory subunit 3 isoform X2 [K03033]
* 101094311: cytochrome b-c1 complex subunit Rieske [K00411; EC 7.1.1.8]
* GRIN2B (101094356): glutamate receptor ionotropic, NMDA 2B [K05210]
* DVL2 (101094385): segment polarity protein dishevelled homolog DVL-2 isoform X1 [K02353]
* NDUFS8 (101094451): NADH dehydrogenase [ubiquinone] iron-sulfur protein 8, mitochondrial isoform X2 [K03941; EC 7.1.1.2]
* BECN2 (101094563): beclin-2 [K08334]
* CALM1 (101094679): calmodulin-1 [K02183]
* GNAQ (101094708): guanine nucleotide-binding protein G(q) subunit alpha isoform X2 [K04634]
* KIF5A (101094768): kinesin heavy chain isoform X2 [K10396; EC 5.6.1.3]
* CDK5R1 (101094890): cyclin-dependent kinase 5 activator 1 [K11716]
* NDUFS5 (101094940): NADH dehydrogenase [ubiquinone] iron-sulfur protein 5 [K03938]
* RTN3 (101094953): reticulon-3 isoform X3 [K20723]
* UQCRH (101095032): cytochrome b-c1 complex subunit 6 [K00416]
* GRIN2D (101095061): glutamate receptor ionotropic, NMDA 2D isoform X1 [K05212]
* PSMD14 (101095118): 26S proteasome non-ATPase regulatory subunit 14 [K03030]
* MAP2K7 (101095157): dual specificity mitogen-activated protein kinase kinase 7 isoform X1 [K04431; EC 2.7.12.2]
* WNT4 (101095185): protein Wnt-4 isoform X1 [K00408]
* PSMD2 (101095190): 26S proteasome non-ATPase regulatory subunit 2 [K03028]
* SLC39A13 (101095193): zinc transporter ZIP13 isoform X1 [K14719]
* SLC39A6 (101095202): zinc transporter ZIP6 [K14712]
* FZD3 (101095250): frizzled-3 isoform X1 [K02329]
* TUBA4A (101095277): tubulin alpha-4A chain isoform X2 [K07374]
* SDHD (101095280): succinate dehydrogenase [ubiquinone] cytochrome b small subunit, mitochondrial isoform X1 [K00237]
* WIPI2 (101095300): WD repeat domain phosphoinositide-interacting protein 2 isoform X1 [K17908]
* PSMC3 (101095435): 26S proteasome regulatory subunit 6A [K03065]
* PSMD8 (101095457): 26S proteasome non-ATPase regulatory subunit 8 [K03031]
* WNT7B (101095592): protein Wnt-7b isoform X1 [K00572]
* CHUK (101095617): inhibitor of nuclear factor kappa-B kinase subunit alpha isoform X1 [K04467; EC 2.7.11.10]
* TUBB (101095657): tubulin beta chain [K07375]
* DVL3 (101095675): segment polarity protein dishevelled homolog DVL-3 isoform X2 [K02353]
* 101095773: cytochrome c oxidase subunit 6A1 [K02266]
* IRS2 (101095791): insulin receptor substrate 2 [K07187]
* 101095941: solute carrier family 25 (mitochondrial adenine nucleotide translocator), member 4/5/6/31 [K05863]
* EIF2AK3 (101095973): eukaryotic translation initiation factor 2-alpha kinase 3 [K08860; EC 2.7.11.1]
* RAF1 (101096047): RAF proto-oncogene serine/threonine-protein kinase isoform X2 [K04366; EC 2.7.11.1]
* APC (101096138): adenomatous polyposis coli protein isoform X5 [K02085]
* SLC25A4 (101096309): ADP/ATP translocase 1 [K05863]
* WNT8B (101096357): protein Wnt-8b [K00714]
* TRAF2 (101096363): TNF receptor-associated factor 2 isoform X1 [K03173; EC 2.3.2.27]
* NDUFA2 (101096376): NADH dehydrogenase [ubiquinone] 1 alpha subcomplex subunit 2 [K03946]
* 101096402: tubulin alpha-1B chain [K07374]
* TUBB6 (101096420): tubulin beta-6 chain isoform X1 [K07375]
* NDUFS7 (101096448): NADH dehydrogenase [ubiquinone] iron-sulfur protein 7, mitochondrial [K03940; EC 7.1.1.2]
* COX8A (101096603): cytochrome c oxidase subunit 8A [K02273]
* RELA (101096604): transcription factor p65 [K04735]
* NDUFB6 (101096614): NADH dehydrogenase [ubiquinone] 1 beta subcomplex subunit 6 [K03962]
* COX4I2 (101096643): cytochrome c oxidase subunit 4 isoform 2 [K02263]
* BACE2 (101096756): beta-secretase 2 isoform X1 [K07747; EC 3.4.23.45]
* UQCRQ (101096871): cytochrome b-c1 complex subunit 8 [K00418]
* 101096876: cytochrome c oxidase subunit 6C [K02268]
* SLC39A8 (101096887): metal cation symporter ZIP8 [K14714]
* AGER (101096892): advanced glycosylation end product-specific receptor isoform X6 [K19722]
* TUBA1A (101096902): tubulin alpha-1A chain [K07374]
* NDUFS3 (101096914): NADH dehydrogenase [ubiquinone] iron-sulfur protein 3, mitochondrial [K03936; EC 7.1.1.2]
* CAPN1 (101096916): calpain-1 catalytic subunit [K01367; EC 3.4.22.52]
* ATP5PB (101097006): ATP synthase F(0) complex subunit B1, mitochondrial [K02127]
* ATP5MC3 (101097080): ATP synthase F(0) complex subunit C3, mitochondrial [K02128]
* ATP5MC1 (101097110): ATP synthase F(0) complex subunit C1, mitochondrial [K02128]
* PPP3CA (101097144): serine/threonine-protein phosphatase 2B catalytic subunit alpha isoform isoform X1 [K04348; EC 3.1.3.16]
* DKK1 (101097173): dickkopf-related protein 1 [K02165]
* APC2 (101097211): adenomatous polyposis coli protein 2 isoform X1 [K02085]
* CDK5 (101097226): cyclin-dependent-like kinase 5 [K02090; EC 2.7.11.22]
* ADRM1 (101097227): proteasomal ubiquitin receptor ADRM1 [K06691]
* CHRM5 (101097246): muscarinic acetylcholine receptor M5 [K04133]
* CTNNB1 (101097342): catenin beta-1 isoform X1 [K02105]
* PSMC5 (101097360): 26S proteasome regulatory subunit 8 isoform X2 [K03066]
* PSMA3 (101097403): proteasome subunit alpha type-3 isoform X1 [K02727; EC 3.4.25.1]
* PIK3CA (101097413): phosphatidylinositol 4,5-bisphosphate 3-kinase catalytic subunit alpha isoform [K00922; EC 2.7.1.153]
* ATP5PD (101097436): ATP synthase subunit d, mitochondrial [K02138]
* FZD5 (101097508): frizzled-5 [K02375]
* SLC39A5 (101097567): zinc transporter ZIP5 [K14711]
* NDUFB11 (101097623): NADH dehydrogenase [ubiquinone] 1 beta subcomplex subunit 11, mitochondrial [K11351]
* 101097703: calmodulin-alpha-like [K02183]
* PPP3R2 (101097765): calcineurin subunit B type 2 [K06268]
* MTOR (101098152): serine/threonine-protein kinase mTOR isoform X1 [K07203; EC 2.7.11.1]
* 101098213: cytochrome c [K08738]
* ATG101 (101098308): autophagy-related protein 101 [K19730]
* VDAC1 (101098515): voltage-dependent anion-selective channel protein 1 [K05862]
* PSMD4 (101098564): 26S proteasome non-ATPase regulatory subunit 4 isoform X2 [K03029]
* COX7B2 (101098629): cytochrome c oxidase subunit 7B2 [K02271]
* ULK1 (101098658): serine/threonine-protein kinase ULK1 [K21357; EC 2.7.11.1]
* TUBA8 (101098780): tubulin alpha-8 chain isoform X1 [K07374]
* PSMC6 (101098797): 26S proteasome regulatory subunit 10B [K03064]
* PSMA5 (101098808): proteasome subunit alpha type-5 [K02729; EC 3.4.25.1]
* KIF5C (101098883): kinesin heavy chain [K10396; EC 5.6.1.3]
* PSMD7 (101098912): 26S proteasome non-ATPase regulatory subunit 7 [K03038]
* NDUFAB1 (101099010): acyl carrier protein, mitochondrial [K03955]
* VDAC3 (101099117): voltage-dependent anion-selective channel protein 3 isoform X1 [K15041]
* KLC1 (101099130): kinesin light chain 1 isoform X1 [K10407]
* PIK3C3 (101099249): LOW QUALITY PROTEIN: phosphatidylinositol 3-kinase catalytic subunit type 3 [K00914; EC 2.7.1.137]
* TUBA5 (101099268): tubulin alpha-8 chain isoform X1 [K07374]
* 101099307: calmodulin-like protein 3 [K02183]
* WNT6 (101099392): protein Wnt-6 [K00445]
* DKK4 (101099547): dickkopf-related protein 4 [K02165]
* PPIF (101099589): peptidyl-prolyl cis-trans isomerase F, mitochondrial isoform X5 [K09565; EC 5.2.1.8]
* ATP5PF (101099742): ATP synthase-coupling factor 6, mitochondrial [K02131]
* COXFA4 (101099952): cytochrome c oxidase subunit NDUFA4 [K03948]
* PSMB4 (101099992): proteasome subunit beta type-4 [K02736; EC 3.4.25.1]
* WNT11 (101100080): protein Wnt-11 [K01384]
* NDUFA13 (101100189): NADH dehydrogenase [ubiquinone] 1 alpha subcomplex subunit 13 [K11353]
* CALML4 (101100214): calmodulin-like protein 4 isoform X1 [K02183]
* 101100266: cytochrome c oxidase subunit 6B1 [K02267]
* MAP2K2 (101100281): dual specificity mitogen-activated protein kinase kinase 2 isoform X1 [K04369; EC 2.7.12.2]
* NOS1 (101100342): nitric oxide synthase, brain isoform X1 [K13240; EC 1.14.13.39]
* IRS3 (101100432): insulin receptor substrate 1-like [K17445]
* SLC39A9 (101100479): zinc transporter ZIP9 [K14715]
* ATP5MC2 (101100487): ATP synthase F(0) complex subunit C2, mitochondrial isoform X2 [K02128]
* ITPR1 (101100546): inositol 1,4,5-trisphosphate receptor type 1 isoform X3 [K04958]
* NDUFS1 (101100747): NADH-ubiquinone oxidoreductase 75 kDa subunit, mitochondrial [K03934; EC 7.1.1.2]
* PSMD12 (101100851): 26S proteasome non-ATPase regulatory subunit 12 [K03035]
* SLC39A1 (101100859): zinc transporter ZIP1 [K14709]
* SLC25A6 (101100868): ADP/ATP translocase 3 [K05863]
* CHRM3 (101100919): muscarinic acetylcholine receptor M3 [K04131]
* 101100947: cytochrome c [K08738]
* BECN1 (101101015): beclin-1 isoform X2 [K08334]
* PSMB1 (101101060): proteasome subunit beta type-1 [K02732; EC 3.4.25.1]
* PSMA8 (101101091): proteasome subunit alpha type-7-like [K02731; EC 3.4.25.1]
* NDUFS6 (101101113): NADH dehydrogenase [ubiquinone] iron-sulfur protein 6, mitochondrial [K03939]
* FZD8 (101101229): frizzled-8 [K02375]
* ITPR2 (101101230): inositol 1,4,5-trisphosphate receptor type 2 isoform X1 [K04959]
* CSNK1E (101101321): casein kinase I isoform X1 [K08960; EC 2.7.11.1]
* FZD6 (101101443): frizzled-6 [K02376]
* MAPK10 (101101463): mitogen-activated protein kinase 10 isoform X1 [K04440; EC 2.7.11.24]
* PSMD13 (101101591): 26S proteasome non-ATPase regulatory subunit 13 [K03039]
* 101101594: LOW QUALITY PROTEIN: glyceraldehyde-3-phosphate dehydrogenase-like [K00134; EC 1.2.1.12]
* ATP5F1A (101101674): ATP synthase subunit alpha, mitochondrial [K02132]
* ATP2A3 (101101678): sarcoplasmic/endoplasmic reticulum calcium ATPase 3 isoform X1 [K05853; EC 7.2.2.10]
* UQCRC2 (101101684): cytochrome b-c1 complex subunit 2 [K00415]
* 102899183: cytochrome c oxidase subunit 7C [K02272]
* 102899304: LOW QUALITY PROTEIN: voltage-dependent anion-selective channel protein 1-like [K05862]
* 102899476: cytochrome c oxidase subunit 5b [K02265]
* 102900799: ubiquinol-cytochrome c reductase subunit 10 [K00420]
* 102901624: F-type H+-transporting ATPase subunit c [K02128]
* APH1B (102902223): gamma-secretase subunit APH-1B isoform X1 [K06172]
* 102902352: LOW QUALITY PROTEIN: voltage-dependent anion-selective channel protein 3-like [K15041]
* 102902667: calmodulin-like [K02183]
* ATP5F1E (105260413): ATP synthase subunit epsilon, mitochondrial [K02135]
* FRAT2 (105261037): GSK-3-binding protein FRAT2 [K03096]
* UQCR10 (105261050): cytochrome b-c1 complex subunit 9 isoform X1 [K00419]
* 105261211: cytochrome c oxidase subunit 6B2 [K02267]
* COX6A2 (105261306): cytochrome c oxidase subunit 6A2 [K02266]
* 109496610: cytochrome c oxidase subunit 6B1-like [K02267]
* TUBB2A (109499596): tubulin beta-2A chain [K07375]
* 109502991: F-type H+-transporting ATPase subunit c [K02128]
* 109503558: cytochrome c [K08738]
* 111559153: cytochrome c oxidase subunit 6B1-like [K02267]
* WNT9A (111560436): protein Wnt-9a isoform X1 [K01064]
* 111560594: 26S proteasome complex subunit SEM1-like [K10881]
* 123380058: NADH dehydrogenase (ubiquinone) 1 beta subcomplex subunit 1 [K03957]
* 123381617: F-type H+-transporting ATPase subunit c [K02128]
* 123384428: F-type H+-transporting ATPase subunit c [K02128]
* 123386183: cytochrome c oxidase subunit 5a [K02264]
* WNT2 (493672): protein Wnt-2 precursor [K00182]
* IL6 (493687): interleukin-6 precursor [K05405]
* ATP2A2 (493691): sarcoplasmic/endoplasmic reticulum calcium ATPase 2 [K05853; EC 7.2.2.10]
* TNF (493755): tumor necrosis factor precursor [K03156]
* INS (493804): insulin precursor [K04526]
* GAPDH (493876): glyceraldehyde-3-phosphate dehydrogenase [K00134; EC 1.2.1.12]
* FAS (493881): tumor necrosis factor receptor superfamily member 6 precursor [K04390]
* CASP3 (493932): caspase-3 [K02187; EC 3.4.22.56]
* IL1A (493944): interleukin-1 alpha precursor [K04383]
* TNFRSF1A (493957): tumor necrosis factor receptor superfamily member 1A precursor [K03158]
* CACNA1S (654399): voltage-dependent L-type calcium channel subunit alpha-1S [K04857]
* LPL (727696): lipoprotein lipase precursor [K01059; EC 3.1.1.34]
* HRAS (751103): GTPase HRas isoform X1 [K02833]
* KRAS (751104): GTPase KRas [K07827]
* NRAS (751105): GTPase NRas [K07828]
* CHRNA7 (751113): neuronal acetylcholine receptor subunit alpha-7 isoform X1 [K04809]
* SDHB (751617): succinate dehydrogenase [ubiquinone] iron-sulfur subunit, mitochondrial isoform X1 [K00235; EC 1.3.5.1]
* SDHA (751619): succinate dehydrogenase [ubiquinone] flavoprotein subunit, mitochondrial isoform X1 [K00234; EC 1.3.5.1]
* APAF1 (768257): apoptotic protease-activating factor 1 isoform X1 [K02084]
* CASP9 (768260): caspase-9 isoform X1 [K04399; EC 3.4.22.62]
* CASP7 (768262): caspase-7 isoform X1 [K04397; EC 3.4.22.60]
* BAD (768269): bcl2-associated agonist of cell death [K02158]
* IL1B (768274): interleukin-1 beta precursor [K04519]
* ND4 (807928): NADH dehydrogenase subunit 4 [K03881; EC 7.1.1.2]
* ND5 (807929): NADH dehydrogenase subunit 5 [K03883; EC 7.1.1.2]
* ND6 (807930): NADH dehydrogenase subunit 6 [K03884; EC 7.1.1.2]
* CYTB (807931): cytochrome b [K00412]
* ATP6 (807932): ATP synthase F0 subunit 6 [K02126]
* COX3 (807933): cytochrome c oxidase subunit III [K02262]
* COX1 (807934): cytochrome c oxidase subunit I [K02256; EC 7.1.1.9]
* ND2 (807935): NADH dehydrogenase subunit 2 [K03879; EC 7.1.1.2]
* COX2 (807936): cytochrome c oxidase subunit II [K02261]
* ND4L (807937): NADH dehydrogenase subunit 4L [K03882; EC 7.1.1.2]
* ND3 (807938): NADH dehydrogenase subunit 3 [K03880; EC 7.1.1.2]
* ND1 (807939): NADH dehydrogenase subunit 1 [K03878; EC 7.1.1.2]
* ATP8 (807940): ATP synthase F0 subunit 8 [K02125]

[Compounds on the reference map, across all species]
Hydrogen peroxide; Zinc cation; Copper; Calcium cation; Nitric oxide; Superoxide; D-myo-Inositol 1,4,5-trisphosphate; Hg; 1-Phosphatidyl-1D-myo-inositol 3-phosphate; Phosphatidylinositol-3,4,5-trisphosphate; Fe2+; Amyloid beta protein 40; Amyloid beta protein 42; Peroxynitrite; Manganese(2+); [Protein]-N(epsilon)-(carboxymethyl)lysine; [Protein]-N(epsilon)-(carboxyethyl)lysine; [Protein]-pyrraline; [Protein]-pentosidine

Name of this pathway: Alzheimer disease - Felis catus (domestic cat)
KEGG pathway fca05010

[Diseases]
* Alzheimer disease (H00056)

[Related pathways]
* Oxidative phosphorylation; Proteasome; Calcium signaling pathway; Autophagy - animal; Protein processing in endoplasmic reticulum; Apoptosis; Wnt signaling pathway; Insulin signaling pathway; AGE-RAGE signaling pathway in diabetic complications

[References]
* Dickson DW. Apoptotic mechanisms in Alzheimer neurofibrillary degeneration: cause or effect? J Clin Invest 114:23-7 (2004) doi:10.1172/JCI22317
* Takuma K et al. Mitochondrial dysfunction, endoplasmic reticulum stress, and apoptosis in Alzheimer's disease. J Pharmacol Sci 97:312-6 (2005) doi:10.1254/jphs.CPJ04006X
* Bezprozvanny I and Mattson MP. Neuronal calcium mishandling and the pathogenesis of Alzheimer's disease. Trends Neurosci 31:454-63 (2008) doi:10.1016/j.tins.2008.06.005
* Holscher C. Possible causes of Alzheimer's disease: amyloid fragments, free radicals, and calcium homeostasis. Neurobiol Dis 5:129-41 (1998) PMID:9848086
* Bojarski L et al. Calcium dysregulation in Alzheimer's disease. Neurochem Int 52:621-33 (2008) doi:10.1016/j.neuint.2007.10.002
* Kondratskyi A et al. Ion channels in the regulation of apoptosis. Biochim Biophys Acta 1848:2532-46 (2015) doi:10.1016/j.bbamem.2014.10.030
* Popugaeva E et al. Dysregulation of Intracellular Calcium Signaling in Alzheimer's Disease. Antioxid Redox Signal 29:1176-1188 (2018) doi:10.1089/ars.2018.7506
* Tan Y et al. Calcium channel blockers and Alzheimer's disease. Neural Regen Res 7:137-40 (2012) doi:10.3969/j.issn.1673-5374.2012.02.010
* Small DH et al. Alzheimer's disease and Abeta toxicity: from top to bottom. Nat Rev Neurosci 2:595-8 (2001) doi:10.1038/35086072
* Parihar MS and Hemnani T. Alzheimer's disease pathogenesis and therapeutic interventions. J Clin Neurosci 11:456-67 (2004) doi:10.1016/j.jocn.2003.12.007
* Cowburn RF et al. Presenilin-mediated signal transduction. Physiol Behav 92:93-7 (2007) doi:10.1016/j.physbeh.2007.05.053
* Honarnejad K and Herms J. Presenilins: role in calcium homeostasis. Int J Biochem Cell Biol 44:1983-6 (2012) doi:10.1016/j.biocel.2012.07.019
* Supnet C and Bezprozvanny I. Presenilins function in ER calcium leak and Alzheimer's disease pathogenesis. Cell Calcium 50:303-9 (2011) doi:10.1016/j.ceca.2011.05.013
* Hauptmann S et al. Mitochondrial dysfunction in sporadic and genetic Alzheimer's disease. Exp Gerontol 41:668-73 (2006) doi:10.1016/j.exger.2006.03.012
* Chen Y et al. APP-BP1 mediates APP-induced apoptosis and DNA synthesis and is increased in Alzheimer's disease brain. J Cell Biol 163:27-33 (2003) doi:10.1083/jcb.200304003
* Eckert A et al. March separate, strike together--role of phosphorylated TAU in mitochondrial dysfunction in Alzheimer's disease. Biochim Biophys Acta 1842:1258-66 (2014) doi:10.1016/j.bbadis.2013.08.013
* Strickland MR and Holtzman DM. Dr. Jekyll and Mr. Hyde: ApoE explains opposing effects of neuronal LRP1. J Clin Invest 129:969-971 (2019) doi:10.1172/JCI127578
* Ivins KJ et al. Neuronal apoptosis induced by beta-amyloid is mediated by caspase-8. Neurobiol Dis 6:440-9 (1999) doi:10.1006/nbdi.1999.0268
* Sushma and Mondal AC. Role of GPCR signaling and calcium dysregulation in Alzheimer's disease. Mol Cell Neurosci 101:103414 (2019) doi:10.1016/j.mcn.2019.103414
* Sanz-Blasco S et al. Mitochondrial Ca2+ overload underlies Abeta oligomers neurotoxicity providing an unexpected mechanism of neuroprotection by NSAIDs. PLoS One 3:e2718 (2008) doi:10.1371/journal.pone.0002718
* Mattson MP. ER calcium and Alzheimer's disease: in a state of flux. Sci Signal 3:pe10 (2010) doi:10.1126/scisignal.3114pe10
* Lee SY et al. PS2 mutation increases neuronal cell vulnerability to neurotoxicants through activation of caspase-3 by enhancing of ryanodine receptor-mediated calcium release. FASEB J 20:151-3 (2006) doi:10.1096/fj.05-4017fje;1
* Katayama T et al. Disturbed activation of endoplasmic reticulum stress transducers by familial Alzheimer's disease-linked presenilin-1 mutations. J Biol Chem 276:43446-54 (2001) doi:10.1074/jbc.M104096200
* Lane-Donovan C and Herz J. ApoE, ApoE Receptors, and the Synapse in Alzheimer's Disease. Trends Endocrinol Metab 28:273-284 (2017) doi:10.1016/j.tem.2016.12.001
* Wasser CR and Herz J. Reelin: Neurodevelopmental Architect and Homeostatic Regulator of Excitatory Synapses. J Biol Chem 292:1330-1338 (2017) doi:10.1074/jbc.R116.766782
* Lilja AM et al. Functional interactions of fibrillar and oligomeric amyloid-beta with alpha7 nicotinic receptors in Alzheimer's disease. J Alzheimers Dis 23:335-47 (2011) doi:10.3233/JAD-2010-101242
* Anastasio TJ. Computational identification of potential multitarget treatments for ameliorating the adverse effects of amyloid-beta on synaptic plasticity. Front Pharmacol 5:85 (2014) doi:10.3389/fphar.2014.00085
* Vargas LM et al. Amyloid-beta oligomers synaptotoxicity: The emerging role of EphA4/c-Abl signaling in Alzheimer's disease. Biochim Biophys Acta Mol Basis Dis 1864:1148-1159 (2018) doi:10.1016/j.bbadis.2018.01.023
* Tu S et al. Oligomeric Abeta-induced synaptic dysfunction in Alzheimer's disease. Mol Neurodegener 9:48 (2014) doi:10.1186/1750-1326-9-48
* Palomer E et al. Wnt Signaling Deregulation in the Aging and Alzheimer's Brain. Front Cell Neurosci 13:227 (2019) doi:10.3389/fncel.2019.00227
* Vallee A and Lecarpentier Y. Alzheimer Disease: Crosstalk between the Canonical Wnt/Beta-Catenin Pathway and PPARs Alpha and Gamma. Front Neurosci 10:459 (2016) doi:10.3389/fnins.2016.00459
* Origlia N et al. MAPK, beta-amyloid and synaptic dysfunction: the role of RAGE. Expert Rev Neurother 9:1635-45 (2009) doi:10.1586/ern.09.107
* Srikanth V et al. Advanced glycation endproducts and their receptor RAGE in Alzheimer's disease. Neurobiol Aging 32:763-77 (2011) doi:10.1016/j.neurobiolaging.2009.04.016
* Pigino G et al. Alzheimer's presenilin 1 mutations impair kinesin-based axonal transport. J Neurosci 23:4499-508 (2003) doi:10.1523/JNEUROSCI.23-11-04499.2003
* Roy S et al. Axonal transport defects: a common theme in neurodegenerative diseases. Acta Neuropathol 109:5-13 (2005) doi:10.1007/s00401-004-0952-x
* Ferreira ST et al. Soluble amyloid-beta oligomers as synaptotoxins leading to cognitive impairment in Alzheimer's disease. Front Cell Neurosci 9:191 (2015) doi:10.3389/fncel.2015.00191
* De Felice FG et al. How does brain insulin resistance develop in Alzheimer's disease? Alzheimers Dement 10:S26-32 (2014) doi:10.1016/j.jalz.2013.12.004
* Bedse G et al. Aberrant insulin signaling in Alzheimer's disease: current knowledge. Front Neurosci 9:204 (2015) doi:10.3389/fnins.2015.00204
* Funderburk SF et al. Cell "self-eating" (autophagy) mechanism in Alzheimer's disease. Mt Sinai J Med 77:59-68 (2010) doi:10.1002/msj.20161
